Glycolysis in Halopseudomonas laoshanensis

Class: Carbohydrate degradation. Proteins placed by automatic annotation (unreviewed entries).

Sub-pathway: D-glyceraldehyde 3-phosphate and glycerone phosphate from D-glucose
Step 2 of 4: glucose-6-phosphate isomerase (EC 5.3.1.9). Genes: pgi (DT594_17690, A0A7V7KSL2)
  alpha-D-glucose 6-phosphate = beta-D-fructose 6-phosphate [RHEA:11816]
Step 3 of 4: diphosphate--fructose-6-phosphate 1-phosphotransferase (EC 2.7.1.90). Genes: pfp (DT594_08005, A0A7V7GTU5)
  beta-D-fructose 6-phosphate + diphosphate = beta-D-fructose 1,6-bisphosphate + phosphate + H(+) [RHEA:13613]
Step 4 of 4: fructose-bisphosphate aldolase (EC 4.1.2.13). Genes: fba (DT594_10195, A0A7V7GWU7)
  beta-D-fructose 1,6-bisphosphate = D-glyceraldehyde 3-phosphate + dihydroxyacetone phosphate [RHEA:14729]

Sub-pathway: D-glyceraldehyde 3-phosphate from glycerone phosphate
Step 1 of 1: triose-phosphate isomerase (EC 5.3.1.1). Genes: tpiA (DT594_17285, A0A7V7GP04)
  D-glyceraldehyde 3-phosphate = dihydroxyacetone phosphate [RHEA:18585]

Sub-pathway: pyruvate from D-glyceraldehyde 3-phosphate
Step 2 of 5: phosphoglycerate kinase (EC 2.7.2.3). Genes: pgk (DT594_10200, A0A7V7GUI9)
  (2R)-3-phosphoglycerate + ATP = (2R)-3-phospho-glyceroyl phosphate + ADP [RHEA:14801]
Step 3 of 5: phosphoglycerate mutase (2,3-diphosphoglycerate-dependent) (EC 5.4.2.11); phosphoglycerate mutase (2,3-diphosphoglycerate-independent) (EC 5.4.2.12). Genes: gpmI (DT594_16760, A0A7V7GPR1)
  (2R)-2-phosphoglycerate = (2R)-3-phosphoglycerate [RHEA:15901]
Step 4 of 5: phosphopyruvate hydratase (EC 4.2.1.11). Genes: eno (DT594_18755, A0A7V7GLV4)
  (2R)-2-phosphoglycerate = phosphoenolpyruvate + H2O [RHEA:10164]
Step 5 of 5: pyruvate kinase (EC 2.7.1.40). Genes: pyk (DT594_07070, A0A7V7GTI3)
  pyruvate + ATP = phosphoenolpyruvate + ADP + H(+) [RHEA:18157]
